AMP biosynthesis via salvage pathway in Enterococcus termitis

Class: Purine metabolism. Proteins placed by automatic annotation (unreviewed entries).

Sub-pathway: AMP from ADP
Step 1 of 1: adenylate kinase (EC 2.7.4.3). Genes: adk (BCR25_15370, A0A1E5H233)
  AMP + ATP = 2 ADP [RHEA:12973]

Sub-pathway: AMP from adenine
Step 1 of 1: adenine phosphoribosyltransferase (EC 2.4.2.7). Genes: apt (BCR25_12680, A0A1E5G7U5)
  AMP + diphosphate = 5-phospho-alpha-D-ribose 1-diphosphate + adenine [RHEA:16609]
